GMP biosynthesis via salvage pathway in Acidiphilium rubrum

Class: Purine metabolism. Proteins placed by automatic annotation (unreviewed entries).

Sub-pathway: GMP from guanine
Step 1 of 1: hypoxanthine phosphoribosyltransferase (EC 2.4.2.8); xanthine phosphoribosyltransferase (EC 2.4.2.22). Genes: gpt (SAMN05421828_10254, A0A8G2CJ14)
  GMP + diphosphate = guanine + 5-phospho-alpha-D-ribose 1-diphosphate [RHEA:25424]
  IMP + diphosphate = hypoxanthine + 5-phospho-alpha-D-ribose 1-diphosphate [RHEA:17973]
  XMP + diphosphate = xanthine + 5-phospho-alpha-D-ribose 1-diphosphate [RHEA:10800]
